# A0A0U1RRY9
Organism: Rattus norvegicus (translated from human by orthology)
Evidence: text mining, prediction, high-throughput screens or automatic expansion of pathway diagrams; not curated as such by hand
Identifier: A0A0U1RRY9

Text-mined or predicted regulation:
1. Transcription factors without a cited paper, each regulates transcription of A0A0U1RRY9: A0A8I5ZMQ8, Egr1, Fos, Zfp263 [PAZAR, DoRothEA confidence D]; Gata3 [HOCOMOCO, JASPAR, PAZAR, DoRothEA confidence C]